Organism: Rickettsia amblyommatis str. Ac/Pa. Proteins placed by automatic annotation (unreviewed entries).

Sub-pathway: AMP from ADP
Step 1 of 1: adenylate kinase (EC 2.7.4.3). Genes: adk (APHACPA_1750, A0A0F3N724)
  AMP + ATP = 2 ADP [RHEA:12973]

Pathway: AMP biosynthesis via salvage pathway (purine metabolism) in Rickettsia amblyommatis str. Ac/Pa.
